Lysine biosynthesis in Gimesia maris CA11

Genome GCF_007747015.1 (Planctomycetota); 11 of 12 orthologous groups present.

- MetL1, Aspartate kinase (COG0527; EC 2.7.2.4): CA11_RS08410 (WP_154898154.1, 454 aa), CA11_RS11655 (WP_002648295.1, 598 aa)
- Asd, Aspartate-semialdehyde dehydrogenase (COG0136; EC 1.2.1.11): CA11_RS10750 (WP_154898448.1, 337 aa)
- DapA, 4-hydroxy-tetrahydrodipicolinate synthase (COG0329; EC 4.3.3.7): CA11_RS02090 (WP_002647304.1, 322 aa), CA11_RS05640 (WP_002645884.1, 303 aa), CA11_RS05910 (WP_002649201.1, 306 aa), CA11_RS06090 (WP_002649164.1, 341 aa), CA11_RS07345 (WP_002646035.1, 304 aa), CA11_RS07705 (WP_145226059.1, 295 aa), CA11_RS10715 (WP_154898443.1, 303 aa), CA11_RS14320 (WP_154899194.1, 295 aa), CA11_RS17230 (WP_002645603.1, 353 aa)
- DapB, 4-hydroxy-tetrahydrodipicolinate reductase (COG0289; EC 1.17.1.8): CA11_RS02410 (WP_154897384.1, 267 aa)
- AbgB, N-acetyldiaminopimelate deacetylase (COG1473; EC 3.5.1.47): CA11_RS03600 (WP_002644316.1, 425 aa), CA11_RS18445 (WP_154900157.1, 492 aa)
- DapF, Diaminopimelate epimerase (COG0253; EC 5.1.1.7): CA11_RS26850 (WP_154901429.1, 279 aa)
- LysA, Diaminopimelate decarboxylase (COG0019; EC 4.1.1.20): CA11_RS01755 (WP_154897313.1, 501 aa), CA11_RS10745 (WP_154898447.1, 423 aa)
- ARO8, 2-aminoadipate aminotransferase (COG1167; EC 2.6.1.39): CA11_RS07660 (WP_154898057.1, 493 aa), CA11_RS27810 (WP_154901549.1, 433 aa)
- LysX, LysW-2-aminoadipate ligase (COG0189; EC 6.3.2.43): CA11_RS05900 (WP_154897845.1, 305 aa), CA11_RS08070 (WP_044240648.1, 416 aa), CA11_RS12410 (WP_149302810.1, 467 aa)
- Lys2b, 2-aminoadipate reductase (COG3320; EC 1.2.1.31): CA11_RS18720 (WP_002647697.1, 377 aa)
- Saccharopine reductase, EC 1.5.1.10 (COG1748): CA11_RS07485 (WP_154898026.1, 374 aa)
Not found in this genome: DapD (COG2171)
